EMBL GEMs Paenibacillus pinihumi DSM 23905 JCM 16419: Amino acids and related molecules
Organism: Paenibacillus pinihumi DSM 23905 JCM 16419
25 reactions and 18 genes.
The model file names no subsystems; reactions are grouped by the subsystem or pathway that their identifiers have in BiGG, VMH, KEGG or MetaCyc, so a group may be only a fragment of its pathway.

- N2-Acetyl-L-ornithine + H2O → Acetate + L Ornithine in the cytosol. Acetylornithine deacetylase (EC 3.5.1.14, 3.5.1.16), encoded by WP_028559727.1.
- Carbamoyl phosphate + L Ornithine ⇌ L-Citrulline + H+ + Phosphate in the cytosol. Ornithine carbamoyltransferase (EC 2.1.3.3), encoded by WP_028559297.1.
- 2-Oxoglutarate + L Ornithine → L-Glutamate + L-Glutamate 5-semialdehyde in the cytosol. Ornithine transaminase (EC 2.6.1.13), encoded by WP_028562509.1.
- L-Glutamate + 3-(Imidazol-4-yl)-2-oxopropyl phosphate → 2-Oxoglutarate + H+ + L-Histidinol phosphate in the cytosol. Histidinol phosphate transaminase (EC 2.6.1.9), encoded by WP_028560923.1 or WP_028561280.1.
- N2-Acetyl-L-ornithine + L-Glutamate ⇌ N-Acetyl-L-glutamate + L Ornithine in the cytosol. Ornithine transacetylase (EC 2.3.1.35), encoded by WP_028559294.1.
- L-Arginine + H2O → Urea + L Ornithine in the cytosol. Arginase (EC 3.5.3.1), encoded by WP_028562510.1.
- (R)-2,3-Dihydroxy-3-methylpentanoate → H2O + R 2 Oxo 3 methylpentanoate in the cytosol. Dihydroxy acid dehydratase  2 3 dihydroxy 3 methylpentanoate, encoded by WP_028561789.1.
- H2O + L-Isoleucine + Nicotinamide adenine dinucleotide ⇌ H+ + Nicotinamide adenine dinucleotide - reduced + Ammonium + R 2 Oxo 3 methylpentanoate in the cytosol. Isoleucine dehydrogenase (EC 1.4.1.20, 1.4.1.9), no gene assigned.
- 2,3-diketo-5-methylthio-1-phosphopentane ⇌ H+ + 2 hydroxy 3 keto 5 methylthiopentenyl 1 phosphate in the cytosol. 2 3 diketo 5 methylthiopentyl 1 phosphate enolase (EC 3.1.3.77, 5.3.2.5), encoded by WP_028561236.1.
- H2O + 2 hydroxy 3 keto 5 methylthiopentenyl 1 phosphate → H+ + Phosphate + 1 2 dihydroxy 3 keto 5 methylthiopentene in the cytosol. 2 hydroxy 3 keto 5 methylthiopentenyl 1 phosphate phophatase, encoded by WP_028561237.1.
- Nicotinamide adenine dinucleotide + 3-Hydroxy-2-methylpropanoate → H+ + Nicotinamide adenine dinucleotide - reduced + 2R 2 Methyl 3 oxopropanoate in the cytosol. 3 hydroxyisobutyrate dehydrogenase, no gene assigned.
- L-Glutamine + 5-[(5-phospho-1-deoxyribulos-1-ylamino)methylideneamino]-1-(5-phosphoribosyl)imidazole-4-carboxamide → 5-Amino-1-(5-Phospho-D-ribosyl)imidazole-4-carboxamide + D-erythro-1-(Imidazol-4-yl)glycerol 3-phosphate + L-Glutamate + 2 H+ in the cytosol. Imidazole glycerol 3 phosphate synthase (EC 2.4.2.-, 4.1.3.-, 4.3.2.), encoded by WP_028560924.1.
- D-erythro-1-(Imidazol-4-yl)glycerol 3-phosphate + H+ → H2O + 3-(Imidazol-4-yl)-2-oxopropyl phosphate in the cytosol. Imidazoleglycerol phosphate dehydratase (EC 4.2.1.19), encoded by WP_036709589.1.
- H2O + 4-Imidazolone-5-propanoate → N-Formimidoyl-L-glutamate in the cytosol. Imidazolonepropionase (EC 3.5.2, 3.5.2.7), no gene assigned.
- Coenzyme A + Nicotinamide adenine dinucleotide + S Methylmalonate semialdehyde → CO2 + Nicotinamide adenine dinucleotide - reduced + Propanoyl-CoA in the cytosol. Methylmalonate semialdehyde dehydrogenase  acylating, encoded by WP_028560275.1.
- H+ + H2O + 1-(5-Phosphoribosyl)-AMP → 1-(5-Phosphoribosyl)-5-[(5-phosphoribosylamino)methylideneamino]imidazole-4-carboxamide in the cytosol. Phosphoribosyl AMP cyclohydrolase (EC 3.5.4.19), encoded by WP_028560925.1.
- H2O + S-Ribosyl-L-homocysteine → L-Homocysteine + D-Ribose in the cytosol. 5 deoxyribos 5 ylhomocysteinase (EC 4.4.1.21), no gene assigned.
- L-Cysteate → CO2 + Taurine in the cytosol. Sulfinoalanine decarboxylase (EC 4.1.1.15, 4.1.1.29), no gene assigned.
- O-Succinyl-L-homoserine + Methanethiol → H+ + L-Methionine + Succinate in the cytosol. O succinylhomoserine lyase  methanethiol (EC 4.2.99.9), encoded by WP_028562021.1.
- Hydrogen peroxide + L-Methionine → H2O + L methionine R oxide in the cytosol. L methionine R oxide  H2O2, encoded by WP_081667067.1.
- Reduced thioredoxin + L methionine R oxide → H2O + L-Methionine + Oxidized thioredoxin in the cytosol. L methionine R oxide reductase  trdrd, encoded by WP_081667067.1.
- Hydrogen peroxide + L-Methionine → H2O + L Methionine S oxide in the cytosol. L methionine S oxide reductase  H2O2, encoded by WP_028559560.1.
- Reduced thioredoxin + L Methionine S oxide → H2O + L-Methionine + Oxidized thioredoxin in the cytosol. L methionine S oxide reductase  trdrd (EC 1.8.4.13, 1.8.4.14), encoded by WP_028559560.1.
- L-Cysteine + H2O → H+ + Hydrogen sulfide + Ammonium + Pyruvate in the cytosol. Tryptophanase  L cysteine (EC 4.4.1.1, 4.4.1.28, 4.4.1.8), encoded by WP_028562021.1.
- L-Aspartate + 2-keto-4-methylthiobutyrate → L-Methionine + Oxaloacetate in the cytosol. 2 keto 4 methylthiobutyrate transamination, encoded by WP_028561232.1.

Genes: WP_028559727.1, WP_028562510.1, WP_028561789.1, WP_028561236.1, WP_028561237.1, WP_028560923.1, WP_028561280.1, WP_028560924.1, WP_036709589.1, WP_081667067.1, WP_028559560.1, WP_028560275.1, WP_028559297.1, WP_028562509.1, WP_028559294.1, WP_028560925.1, WP_028562021.1, WP_028561232.1